# Gpbp1
Organism: Mus musculus (translated from human by orthology)
Identifier: Q6NXH3
Protein name: Vasculin

Regulation collected from pathway and interaction resources:
Signalling regulators without a cited paper, each activates Gpbp1: Cdk4, Epha3, Gm42878, Mapkapk5, Tgfbr2 [Wang]; Hipk4 [PhosphoNetworks, Wang]
Foxp3 (Forkhead box protein P3) regulates transcription of Gpbp1 [HTRIdb; PMID 20554955]
Binding partners, no direction known: Fndc11 [HuRI, IntAct; PMID 25416956, 29892012, 31515488, 32296183]; Mcrs1 [HuRI, IntAct, SPIKE; PMID 19060904, 32296183]